# Mycolicibacterium duvalii JCM 6396

Carbohydrate-active enzymes of this genome, by CAZy family (locus or protein name [GenBank protein]).
Taxonomy ID: 39688
Lineage: cellular organisms; Bacteria; Bacillati; Actinomycetota; Actinomycetes; Mycobacteriales; Mycobacteriaceae; Mycolicibacterium
Glycoside Hydrolases (GH) in 37 proteins; GlycosylTransferases (GT) in 50 proteins; Carbohydrate Esterases (CE) in 13 proteins; Carbohydrate-Binding Modules (CBM) in 6 proteins

GH1
  MDUV_51600 [BBX20300.1]
GH3
  MDUV_43430 [BBX19483.1]
  MDUV_40640 [BBX19204.1]
GH5
  MDUV_44550 [BBX19595.1]
GH6
  MDUV_44240 [BBX19564.1]
GH13
  MDUV_17940 (MalZ) [BBX16934.1]
  MDUV_25650 [BBX17705.1]
  MDUV_03680 (GlgE) [BBX15508.1]
  MDUV_12490 [BBX16389.1]
  MDUV_15630 (TreY) [BBX16703.1]
GH15
  MDUV_06970 [BBX15837.1]
GH16
  MDUV_49560 [BBX20096.1]
  MDUV_39360 [BBX19076.1]
GH18+CBM2+CBM2+GH5
  MDUV_09230 [BBX16063.1]
GH26
  MDUV_14860 [BBX16626.1]
GH57
  MDUV_24250 [BBX17565.1]
GH63
  MDUV_42970 [BBX19437.1]
GH65
  MDUV_44940 [BBX19634.1]
  MDUV_33500 [BBX18490.1]
GH76
  MDUV_38880 [BBX19028.1]
GH77
  MDUV_13430 (MalQ) [BBX16483.1]
GH178
  MDUV_45180 [BBX19658.1]
GH183
  MDUV_50230 [BBX20163.1]
  MDUV_47370 [BBX19877.1]
GHnc
  MDUV_28340 [BBX17974.1]
  MDUV_06350 [BBX15775.1]
  MDUV_06360 [BBX15776.1]
  MDUV_53700 (LpqU) [BBX20510.1]
  MDUV_02270 [BBX15367.1]
  MDUV_03150 [BBX15455.1]
  MDUV_43330 [BBX19473.1]
GT1
  MDUV_33750 [BBX18515.1]
  MDUV_26120 [BBX17752.1]
  MDUV_21610 [BBX17301.1]
  MDUV_52650 [BBX20405.1]
  MDUV_42240 [BBX19364.1]
GT2
  MDUV_10820 (Ppm1) [BBX16222.1]
  MDUV_34180 [BBX18558.1]
  MDUV_45780 (Glft2) [BBX19718.1]
  MDUV_46060 (Glft1) [BBX19746.1]
  MDUV_28120 [BBX17952.1]
  MDUV_49490 [BBX20089.1]
  MDUV_02950 [BBX15435.1]
  MDUV_49470 [BBX20087.1]
  MDUV_14880 [BBX16628.1]
  MDUV_36830 [BBX18823.1]
  MDUV_49460 [BBX20086.1]
GT4
  MDUV_28380 [BBX17978.1]
  MDUV_40740 [BBX19214.1]
  MDUV_36330 (MgtA) [BBX18773.1]
  MDUV_02150 [BBX15355.1]
  MDUV_45160 [BBX19656.1]
  MDUV_08810 (PimB) [BBX16021.1]
  MDUV_28300 [BBX17970.1]
  MDUV_13690 [BBX16509.1]
  MDUV_28440 [BBX17984.1]
  MDUV_17770 (PimA) [BBX16917.1]
  MDUV_24260 [BBX17566.1]
  MDUV_28570 [BBX17997.1]
  MDUV_12300 [BBX16370.1]
  MDUV_37440 (MshA) [BBX18884.1]
  MDUV_28410 [BBX17981.1]
GT20
  MDUV_50130 (OtsA) [BBX20153.1]
GT28
  MDUV_09090 (MurG) [BBX16049.1]
GT35
  MDUV_34950 [BBX18635.1]
  MDUV_03690 [BBX15509.1]
GT39
  MDUV_53360 [BBX20476.1]
GT51
  MDUV_43100 (Pona1) [BBX19450.1]
  MDUV_35630 [BBX18703.1]
  MDUV_48000 [BBX19940.1]
GT53
  MDUV_45930 [BBX19733.1]
  MDUV_45950 [BBX19735.1]
  MDUV_45940 [BBX19734.1]
GT81
  MDUV_02110 (GpgS) [BBX15351.1]
GT85
  MDUV_45960 (AftA) [BBX19736.1]
GT87
  MDUV_01780 (PimE) [BBX15318.1]
  MDUV_08880 [BBX16028.1]
GT89
  MDUV_45810 [BBX19721.1]
GT119
  MDUV_09080 (FtsW) [BBX16048.1]
  MDUV_42400 [BBX19380.1]
GTnc
  MDUV_36690 [BBX18809.1]
CE1
  MDUV_12510 [BBX16391.1]
  MDUV_45820 (Fbpb_2) [BBX19722.1]
  MDUV_26150 (Fbpb_1) [BBX17755.1]
  MDUV_45830 [BBX19723.1]
  MDUV_34970 [BBX18637.1]
  MDUV_11680 (Fbpc_1) [BBX16308.1]
CE5
  MDUV_14850 (Cut2_1) [BBX16625.1]
  MDUV_33150 [BBX18455.1]
  MDUV_33160 (Cut2_2) [BBX18456.1]
  MDUV_13020 [BBX16442.1]
  MDUV_44600 [BBX19600.1]
CE14
  MDUV_00410 (McA) [BBX15181.1]
  MDUV_01930 (MshB) [BBX15333.1]
CBM48+GH13
  MDUV_03670 (GlgB) [BBX15507.1]
  MDUV_29860 (Glgx-1) [BBX18126.1]
  MDUV_15640 (TreZ) [BBX16704.1]
  MDUV_45060 (Glgx_2) [BBX19646.1]
  MDUV_15620 (Glgx_1) [BBX16702.1]